Organism: Rheinheimera salexigens. Proteins placed by automatic annotation (unreviewed entries).

Sub-pathway: chorismate from D-erythrose 4-phosphate and phosphoenolpyruvate
Step 1 of 7: 3-deoxy-7-phosphoheptulonate synthase (EC 2.5.1.54). Genes: BI198_06395 (A0A1E7Q4X6)
  D-erythrose 4-phosphate + phosphoenolpyruvate + H2O = 7-phospho-2-dehydro-3-deoxy-D-arabino-heptonate + phosphate [RHEA:14717]
Step 2 of 7: 3-dehydroquinate synthase (EC 4.2.3.4). Genes: aroB (BI198_05085, A0A1E7Q493)
  7-phospho-2-dehydro-3-deoxy-D-arabino-heptonate = 3-dehydroquinate + phosphate [RHEA:21968]
Step 3 of 7: 3-dehydroquinate dehydratase (EC 4.2.1.10). Genes: aroQ (BI198_15245, A0A1E7Q986)
  3-dehydroquinate = 3-dehydroshikimate + H2O [RHEA:21096]
Step 4 of 7: shikimate dehydrogenase (NADP(+)) (EC 1.1.1.25). Genes: BI198_00940 (A0A1E7QA41)
  shikimate + NADP(+) = 3-dehydroshikimate + NADPH + H(+) [RHEA:17737]
Step 5 of 7: shikimate kinase (EC 2.7.1.71). Genes: aroK (BI198_05080, A0A1E7Q4G1)
  shikimate + ATP = 3-phosphoshikimate + ADP + H(+) [RHEA:13121]
Step 6 of 7: 3-phosphoshikimate 1-carboxyvinyltransferase (EC 2.5.1.19). Genes: aroA (BI198_08785, A0A1E7Q6A9)
  3-phosphoshikimate + phosphoenolpyruvate = 5-O-(1-carboxyvinyl)-3-phosphoshikimate + phosphate [RHEA:21256]
Step 7 of 7: chorismate synthase (EC 4.2.3.5). Genes: aroC (BI198_10420, A0A1E7Q782)
  5-O-(1-carboxyvinyl)-3-phosphoshikimate = chorismate + phosphate [RHEA:21020]

Pathway: chorismate biosynthesis (metabolic intermediate biosynthesis) in Rheinheimera salexigens.
